ORGLA06G0073000 targets (part 1 of 2)
Oryza glaberrima, PlantRegMap

Genes with the motif in their promoter (1651):
EPlOGLG00000000036, EPlOGLG00000000058, EPlOGLG00000000105, EPlOGLG00000000131, EPlOGLG00000000152, EPlOGLG00000000171, EPlOGLG00000000268, EPlOGLG00000000723, EPlOGLG00000000811, EPlOGLG00000000860, EPlOGLG00000000970, EPlOGLG00000001033, EPlOGLG00000001075, EPlOGLG00000001102, EPlOGLG00000001155, EPlOGLG00000001178, EPlOGLG00000001266, EPlOGLG00000001274, EPlOGLG00000001338, EPlOGLG00000001421, EPlOGLG00000001485, EPlOGLG00000001621, EPlOGLG00000001783, EPlOGLG00000001834, EPlOGLG00000001913,
EPlOGLG00000001935, EPlOGLG00000001952, EPlOGLG00000001959, EPlOGLG00000002083, EPlOGLG00000002107, EPlOGLG00000002145, EPlOGLG00000002309, EPlOGLG00000002334, EPlOGLG00000002335, EPlOGLG00000002336, EPlOGLG00000002338, EPlOGLG00000002339, EPlOGLG00000002349, EPlOGLG00000002410, EPlOGLG00000002496, EPlOGLG00000002555, EPlOGLG00000002573, EPlOGLG00000002745, EPlOGLG00000002818, EPlOGLG00000002848, EPlOGLG00000002901, EPlOGLG00000002984, EPlOGLG00000003169, EPlOGLG00000003172, EPlOGLG00000003262,
EPlOGLG00000003361, EPlOGLG00000003375, EPlOGLG00000003479, EPlOGLG00000003509, EPlOGLG00000003529, EPlOGLG00000003555, EPlOGLG00000003588, EPlOGLG00000003640, EPlOGLG00000003674, EPlOGLG00000003684, EPlOGLG00000003767, EPlOGLG00000003799, EPlOGLG00000004047, EPlOGLG00000004065, EPlOGLG00000004087, EPlOGLG00000004198, EPlOGLG00000004215, EPlOGLG00000004223, EPlOGLG00000004258, EPlOGLG00000004266, EPlOGLG00000004318, EPlOGLG00000004352, EPlOGLG00000004465, EPlOGLG00000004480, EPlOGLG00000004509,
EPlOGLG00000004511, EPlOGLG00000004525, EPlOGLG00000004618, EPlOGLG00000004633, EPlOGLG00000004650, EPlOGLG00000004690, EPlOGLG00000004706, EPlOGLG00000004791, EPlOGLG00000004862, EPlOGLG00000004868, EPlOGLG00000004997, EPlOGLG00000005010, EPlOGLG00000005020, EPlOGLG00000005034, EPlOGLG00000005116, EPlOGLG00000005231, EPlOGLG00000005275, EPlOGLG00000005403, EPlOGLG00000005422, EPlOGLG00000005493, EPlOGLG00000005634, EPlOGLG00000005703, EPlOGLG00000005840, EPlOGLG00000005847, EPlOGLG00000005849,
EPlOGLG00000005862, EPlOGLG00000005885, EPlOGLG00000005942, EPlOGLG00000005955, EPlOGLG00000005956, EPlOGLG00000005993, EPlOGLG00000006068, EPlOGLG00000006124, EPlOGLG00000006160, EPlOGLG00000006322, EPlOGLG00000006329, EPlOGLG00000006382, EPlOGLG00000006385, EPlOGLG00000006409, EPlOGLG00000006420, EPlOGLG00000006434, EPlOGLG00000006547, EPlOGLG00000006661, EPlOGLG00000006666, EPlOGLG00000006678, EPlOGLG00000006712, EPlOGLG00000006837, EPlOGLG00000006838, EPlOGLG00000006881, EPlOGLG00000006919,
EPlOGLG00000006954, EPlOGLG00000006994, EPlOGLG00000007045, EPlOGLG00000007100, EPlOGLG00000007142, EPlOGLG00000007253, EPlOGLG00000007281, EPlOGLG00000007295, EPlOGLG00000007310, EPlOGLG00000007334, EPlOGLG00000007344, EPlOGLG00000007533, EPlOGLG00000007544, EPlOGLG00000007565, EPlOGLG00000007606, EPlOGLG00000007649, EPlOGLG00000007715, EPlOGLG00000007758, EPlOGLG00000007798, EPlOGLG00000007889, EPlOGLG00000007965, EPlOGLG00000008042, EPlOGLG00000008077, EPlOGLG00000008081, EPlOGLG00000008095,
EPlOGLG00000008116, EPlOGLG00000008172, EPlOGLG00000008211, EPlOGLG00000008223, EPlOGLG00000008232, EPlOGLG00000008239, EPlOGLG00000008248, EPlOGLG00000008309, EPlOGLG00000008313, EPlOGLG00000008428, EPlOGLG00000008441, EPlOGLG00000008476, EPlOGLG00000008536, EPlOGLG00000008568, EPlOGLG00000008623, EPlOGLG00000008679, EPlOGLG00000008774, EPlOGLG00000008821, EPlOGLG00000008844, EPlOGLG00000008871, EPlOGLG00000008955, EPlOGLG00000009034, EPlOGLG00000009067, EPlOGLG00000009079, EPlOGLG00000009096,
EPlOGLG00000009106, EPlOGLG00000009115, EPlOGLG00000009307, EPlOGLG00000009309, EPlOGLG00000009406, EPlOGLG00000009501, EPlOGLG00000009502, EPlOGLG00000009703, EPlOGLG00000009790, EPlOGLG00000010176, EPlOGLG00000010190, EPlOGLG00000010193, EPlOGLG00000010254, EPlOGLG00000010259, EPlOGLG00000010286, EPlOGLG00000010295, EPlOGLG00000010309, EPlOGLG00000010378, EPlOGLG00000010421, EPlOGLG00000010487, EPlOGLG00000010503, EPlOGLG00000010534, EPlOGLG00000010557, EPlOGLG00000010568, EPlOGLG00000010591,
EPlOGLG00000010598, EPlOGLG00000010620, EPlOGLG00000010726, EPlOGLG00000010750, EPlOGLG00000010778, EPlOGLG00000010788, EPlOGLG00000010843, EPlOGLG00000010861, EPlOGLG00000010955, EPlOGLG00000011002, EPlOGLG00000011004, EPlOGLG00000011061, EPlOGLG00000011182, EPlOGLG00000011228, EPlOGLG00000011255, EPlOGLG00000011258, EPlOGLG00000011261, EPlOGLG00000011403, EPlOGLG00000011501, EPlOGLG00000011520, EPlOGLG00000011532, EPlOGLG00000011558, EPlOGLG00000011583, EPlOGLG00000011593, EPlOGLG00000011631,
EPlOGLG00000011720, EPlOGLG00000011736, EPlOGLG00000011766, EPlOGLG00000011816, EPlOGLG00000011830, EPlOGLG00000011884, EPlOGLG00000011907, EPlOGLG00000011928, EPlOGLG00000012068, EPlOGLG00000012123, EPlOGLG00000012133, EPlOGLG00000012189, EPlOGLG00000012297, EPlOGLG00000012337, EPlOGLG00000012477, EPlOGLG00000012512, EPlOGLG00000012542, EPlOGLG00000012575, EPlOGLG00000012580, EPlOGLG00000012652, EPlOGLG00000012792, EPlOGLG00000012841, EPlOGLG00000012951, EPlOGLG00000013012, EPlOGLG00000013014,
EPlOGLG00000013036, EPlOGLG00000013074, EPlOGLG00000013099, EPlOGLG00000013102, EPlOGLG00000013137, EPlOGLG00000013183, EPlOGLG00000013185, EPlOGLG00000013199, EPlOGLG00000013205, EPlOGLG00000013242, EPlOGLG00000013283, EPlOGLG00000013300, EPlOGLG00000013435, EPlOGLG00000013436, EPlOGLG00000013482, EPlOGLG00000013504, EPlOGLG00000013551, EPlOGLG00000013580, EPlOGLG00000013594, EPlOGLG00000013635, EPlOGLG00000013641, EPlOGLG00000013739, EPlOGLG00000013742, EPlOGLG00000013790, EPlOGLG00000013816,
EPlOGLG00000013817, EPlOGLG00000013859, EPlOGLG00000013861, EPlOGLG00000013896, EPlOGLG00000013958, EPlOGLG00000014133, EPlOGLG00000014149, EPlOGLG00000014166, EPlOGLG00000014372, EPlOGLG00000014391, EPlOGLG00000014487, EPlOGLG00000014507, EPlOGLG00000014523, EPlOGLG00000014570, EPlOGLG00000014616, EPlOGLG00000014719, EPlOGLG00000014780, EPlOGLG00000014788, EPlOGLG00000014807, EPlOGLG00000014834, EPlOGLG00000014872, EPlOGLG00000014901, EPlOGLG00000014929, EPlOGLG00000014935, EPlOGLG00000014966,
EPlOGLG00000014977, EPlOGLG00000015199, EPlOGLG00000015264, EPlOGLG00000015322, EPlOGLG00000015324, EPlOGLG00000015373, EPlOGLG00000015385, EPlOGLG00000015468, EPlOGLG00000015564, EPlOGLG00000015631, EPlOGLG00000015698, EPlOGLG00000015705, EPlOGLG00000015729, EPlOGLG00000015749, EPlOGLG00000015776, EPlOGLG00000015822, EPlOGLG00000015919, EPlOGLG00000015934, EPlOGLG00000015942, EPlOGLG00000015945, EPlOGLG00000016127, EPlOGLG00000016149, EPlOGLG00000016175, EPlOGLG00000016184, EPlOGLG00000016246,
EPlOGLG00000016385, EPlOGLG00000016419, EPlOGLG00000016502, EPlOGLG00000016549, EPlOGLG00000016603, EPlOGLG00000016656, EPlOGLG00000016734, EPlOGLG00000016738, EPlOGLG00000016798, EPlOGLG00000016814, EPlOGLG00000016849, EPlOGLG00000016864, EPlOGLG00000016887, EPlOGLG00000016916, EPlOGLG00000016977, EPlOGLG00000017056, EPlOGLG00000017064, EPlOGLG00000017072, EPlOGLG00000017087, EPlOGLG00000017118, EPlOGLG00000017133, EPlOGLG00000017145, EPlOGLG00000017163, EPlOGLG00000017184, EPlOGLG00000017225,
EPlOGLG00000017238, EPlOGLG00000017244, EPlOGLG00000017288, EPlOGLG00000017289, EPlOGLG00000017411, EPlOGLG00000017501, EPlOGLG00000017520, EPlOGLG00000017552, EPlOGLG00000017558, EPlOGLG00000017663, EPlOGLG00000017676, EPlOGLG00000017788, EPlOGLG00000017915, EPlOGLG00000017947, EPlOGLG00000018039, EPlOGLG00000018122, EPlOGLG00000018145, EPlOGLG00000018146, EPlOGLG00000018219, EPlOGLG00000018317, EPlOGLG00000018337, EPlOGLG00000018712, EPlOGLG00000018743, EPlOGLG00000018780, EPlOGLG00000018781,
EPlOGLG00000018833, EPlOGLG00000018847, EPlOGLG00000018849, EPlOGLG00000018868, EPlOGLG00000018912, EPlOGLG00000018922, EPlOGLG00000018923, EPlOGLG00000018978, EPlOGLG00000018984, EPlOGLG00000018992, EPlOGLG00000019045, EPlOGLG00000019081, EPlOGLG00000019106, EPlOGLG00000019274, EPlOGLG00000019312, EPlOGLG00000019336, EPlOGLG00000019391, EPlOGLG00000019420, EPlOGLG00000019435, EPlOGLG00000019465, EPlOGLG00000019484, EPlOGLG00000019603, EPlOGLG00000019650, EPlOGLG00000019675, EPlOGLG00000019726,
EPlOGLG00000019736, EPlOGLG00000019778, EPlOGLG00000019799, EPlOGLG00000019843, EPlOGLG00000019910, EPlOGLG00000020081, EPlOGLG00000020163, EPlOGLG00000020346, EPlOGLG00000020403, EPlOGLG00000020426, EPlOGLG00000020486, EPlOGLG00000020488, EPlOGLG00000020551, EPlOGLG00000020648, EPlOGLG00000020655, EPlOGLG00000020791, EPlOGLG00000020807, EPlOGLG00000020910, EPlOGLG00000020966, EPlOGLG00000021032, EPlOGLG00000021066, EPlOGLG00000021073, EPlOGLG00000021201, EPlOGLG00000021271, EPlOGLG00000021289,
EPlOGLG00000021410, EPlOGLG00000021416, EPlOGLG00000021520, EPlOGLG00000021568, EPlOGLG00000021692, EPlOGLG00000021738, EPlOGLG00000021754, EPlOGLG00000021783, EPlOGLG00000021805, EPlOGLG00000021897, EPlOGLG00000021941, EPlOGLG00000021977, EPlOGLG00000022015, EPlOGLG00000022069, EPlOGLG00000022234, EPlOGLG00000022368, EPlOGLG00000022371, EPlOGLG00000022442, EPlOGLG00000022462, EPlOGLG00000022552, EPlOGLG00000022780, EPlOGLG00000022785, EPlOGLG00000022795, EPlOGLG00000022824, EPlOGLG00000022840,
EPlOGLG00000022854, EPlOGLG00000022867, EPlOGLG00000022974, EPlOGLG00000022997, EPlOGLG00000023011, EPlOGLG00000023018, EPlOGLG00000023019, EPlOGLG00000023020, EPlOGLG00000023021, EPlOGLG00000023022, EPlOGLG00000023023, EPlOGLG00000023026, EPlOGLG00000023027, EPlOGLG00000023102, EPlOGLG00000023121, EPlOGLG00000023133, EPlOGLG00000023165, EPlOGLG00000023183, EPlOGLG00000023227, EPlOGLG00000023235, EPlOGLG00000023341, EPlOGLG00000023365, EPlOGLG00000023436, EPlOGLG00000023453, EPlOGLG00000023467,
EPlOGLG00000023489, EPlOGLG00000023497, EPlOGLG00000023580, EPlOGLG00000023592, EPlOGLG00000023595, EPlOGLG00000023596, EPlOGLG00000023742, EPlOGLG00000024227, EPlOGLG00000024242, EPlOGLG00000024243, EPlOGLG00000024244, EPlOGLG00000024274, EPlOGLG00000024295, EPlOGLG00000024313, EPlOGLG00000024414, EPlOGLG00000024456, EPlOGLG00000024508, EPlOGLG00000024526, EPlOGLG00000024547, EPlOGLG00000024632, EPlOGLG00000024669, EPlOGLG00000024695, EPlOGLG00000024727, EPlOGLG00000024736, EPlOGLG00000024746,
EPlOGLG00000024849, EPlOGLG00000024942, EPlOGLG00000024987, EPlOGLG00000024999, EPlOGLG00000025102, EPlOGLG00000025138, EPlOGLG00000025183, EPlOGLG00000025328, EPlOGLG00000025333, EPlOGLG00000025435, EPlOGLG00000025572, EPlOGLG00000025612, EPlOGLG00000025802, EPlOGLG00000025811, EPlOGLG00000025947, EPlOGLG00000025984, EPlOGLG00000026004, EPlOGLG00000026014, EPlOGLG00000026079, EPlOGLG00000026082, EPlOGLG00000026122, EPlOGLG00000026155, EPlOGLG00000026231, EPlOGLG00000026239, EPlOGLG00000026255,
EPlOGLG00000026473, EPlOGLG00000026478, EPlOGLG00000026553, EPlOGLG00000026573, EPlOGLG00000026595, EPlOGLG00000026610, EPlOGLG00000026729, EPlOGLG00000026789, EPlOGLG00000026864, EPlOGLG00000026867, EPlOGLG00000026871, EPlOGLG00000026991, EPlOGLG00000027029, EPlOGLG00000027030, EPlOGLG00000027059, EPlOGLG00000027097, EPlOGLG00000027099, EPlOGLG00000027174, EPlOGLG00000027197, EPlOGLG00000027230, EPlOGLG00000027233, EPlOGLG00000027316, EPlOGLG00000027353, EPlOGLG00000027369, EPlOGLG00000027382,
EPlOGLG00000027462, EPlOGLG00000027463, EPlOGLG00000027567, EPlOGLG00000027578, EPlOGLG00000027645, EPlOGLG00000027713, EPlOGLG00000027779, EPlOGLG00000027781, EPlOGLG00000027797, EPlOGLG00000027882, EPlOGLG00000027999, EPlOGLG00000028032, EPlOGLG00000028079, EPlOGLG00000028163, EPlOGLG00000028202, EPlOGLG00000028203, EPlOGLG00000028214, EPlOGLG00000028263, EPlOGLG00000028266, EPlOGLG00000028362, EPlOGLG00000028410, EPlOGLG00000028508, EPlOGLG00000028543, EPlOGLG00000028583, EPlOGLG00000028602,
EPlOGLG00000028691, EPlOGLG00000028700, EPlOGLG00000028737, EPlOGLG00000028743, EPlOGLG00000028957, EPlOGLG00000029040, EPlOGLG00000029053, EPlOGLG00000029084, EPlOGLG00000029086, EPlOGLG00000029089, EPlOGLG00000029186, EPlOGLG00000029234, EPlOGLG00000029241, EPlOGLG00000029260, EPlOGLG00000029384, EPlOGLG00000029442, EPlOGLG00000029508, EPlOGLG00000029515, EPlOGLG00000029529, EPlOGLG00000029618, EPlOGLG00000029821, EPlOGLG00000029871, EPlOGLG00000029889, EPlOGLG00000029892, EPlOGLG00000029897,
EPlOGLG00000029899, EPlOGLG00000029916, EPlOGLG00000029942, EPlOGLG00000029976, EPlOGLG00000030309, EPlOGLG00000030402, EPlOGLG00000030420, EPlOGLG00000030423, EPlOGLG00000030449, EPlOGLG00000030589, EPlOGLG00000030599, EPlOGLG00000030662, EPlOGLG00000030673, EPlOGLG00000030780, EPlOGLG00000030781, EPlOGLG00000030789, EPlOGLG00000030881, EPlOGLG00000030942, EPlOGLG00000031025, EPlOGLG00000031086, EPlOGLG00000031172, EPlOGLG00000031285, EPlOGLG00000031302, EPlOGLG00000031354, EPlOGLG00000031409,
EPlOGLG00000031439, EPlOGLG00000031542, EPlOGLG00000031560, EPlOGLG00000031564, EPlOGLG00000031614, EPlOGLG00000031727, EPlOGLG00000031822, EPlOGLG00000031835, EPlOGLG00000031861, EPlOGLG00000031865, EPlOGLG00000031872, EPlOGLG00000031930, EPlOGLG00000031932, EPlOGLG00000031948, EPlOGLG00000031969, EPlOGLG00000032032, EPlOGLG00000032094, EPlOGLG00000032096, EPlOGLG00000032097, EPlOGLG00000032099, EPlOGLG00000032259, EPlOGLG00000032303, EPlOGLG00000032333, EPlOGLG00000032513, EPlOGLG00000032601,
EPlOGLG00000032703, EPlOGLG00000032790, EPlOGLG00000032882, EPlOGLG00000032931, EPlOGLG00000032972, EPlOGLG00000032985, EPlOGLG00000033082, EPlOGLG00000033103, EPlOGLG00000033123, EPlOGLG00000033167, EPlOGLG00000033195, EPlOGLG00000033233, EPlOGLG00000033261, EPlOGLG00000033298, EPlOGLG00000033343, EPlOGLG00000033353, EPlOGLG00000033487, EPlOGLG00000033566, EPlOGLG00000033726, EPlOGLG00000033746, EPlOGLG00000033812, EPlOGLG00000033909, EPlOGLG00000033925, EPlOGLG00000033935, EPlOGLG00000034142,
EPlOGLG00000034157, EPlOGLG00000034165, EPlOGLG00000034252, EPlOGLG00000034261, EPlOGLG00000034335, EPlOGLG00000034394, EPlOGLG00000034404, EPlOGLG00000034436, EPlOGLG00000034445, EPlOGLG00000034528, EPlOGLG00000034538, EPlOGLG00000034602, EPlOGLG00000034731, EPlOGLG00000034878, EPlOGLG00000034924, EPlOGLG00000034933, EPlOGLG00000034938, EPlOGLG00000034958, EPlOGLG00000034981, EPlOGLG00000035046, EPlOGLG00000035104, EPlOGLG00000035156, EPlOGLG00000035307, EPlOGLG00000035375, EPlOGLG00000035427,
EPlOGLG00000035517, EPlOGLG00000035602, EPlOGLG00000035638, EPlOGLG00000035676, EPlOGLG00000035681, EPlOGLG00000035744, EPlOGLG00000035866, EPlOGLG00000035881, EPlOGLG00000035936, EPlOGLG00000035954, EPlOGLG00000035955, EPlOGLG00000035987, EPlOGLG00000036138, EPlOGLG00000036181, EPlOGLG00000036224, EPlOGLG00000036265, EPlOGLG00000036371, EPlOGLG00000036401, EPlOGLG00000036402, EPlOGLG00000036406, EPlOGLG00000036422, EPlOGLG00000036458, EPlOGLG00000036483, EPlOGLG00000036484, EPlOGLG00000036555,
EPlOGLG00000036620, EPlOGLG00000036623, EPlOGLG00000036626, EPlOGLG00000036634, EPlOGLG00000037035, EPlOGLG00000037038, EPlOGLG00000037041, EPlOGLG00000037061, EPlOGLG00000037062, EPlOGLG00000037155, EPlOGLG00000037162, EPlOGLG00000037184, EPlOGLG00000037204, EPlOGLG00000037334, EPlOGLG00000037338, EPlOGLG00000037430, EPlOGLG00000037432, EPlOGLG00000037452, EPlOGLG00000037462, EPlOGLG00000037474, EPlOGLG00000037521, EPlOGLG00000037604, EPlOGLG00000037668, EPlOGLG00000037678, EPlOGLG00000037728,
EPlOGLG00000037735, EPlOGLG00000037764, EPlOGLG00000037767, EPlOGLG00000037793, EPlOGLG00000037826, EPlOGLG00000037844, EPlOGLG00000037860, EPlOGLG00000037934, EPlOGLG00000038037, EPlOGLG00000038117, EPlOGLG00000038126, EPlOGLG00000038164, EPlOGLG00000038221, EPlOGLG00000038284, EPlOGLG00000038336, EPlOGLG00000038477, EPlOGLG00000038491, EPlOGLG00000038656, EPlOGLG00000038657, EPlOGLG00000038826, EPlOGLG00000038864, EPlOGLG00000038919, EPlOGLG00000038925, EPlOGLG00000038945, EPlOGLG00000038956
